Aminobenzoate degradation - Defluviicoccus vanus
KEGG pathway dvn00627
Organism: Defluviicoccus vanus (Prokaryotes > Bacteria > Alphaproteobacteria > Defluviicoccus)
The steps and any description are KEGG's general ones. This genome's genes are matched to them by orthology.
Class: Metabolism > Xenobiotics biodegradation and metabolism

Reactions
- Benzoyl phosphate => Benzoate. Benzoyl phosphate + H2O <=> Benzoate + Orthophosphate (R01421, EC 3.6.1.7). Catalysed by acylphosphatase: HQ394_15805.
- 4-Hydroxyphenylglyoxylate => 4-Hydroxybenzaldehyde. 4-Hydroxyphenylglyoxylate <=> 4-Hydroxybenzaldehyde + CO2 (R02672, EC 4.1.1.7). Catalysed by benzoylformate decarboxylase: HQ394_03175.
- alpha-Oxo-benzeneacetic acid => Benzaldehyde. alpha-Oxo-benzeneacetic acid <=> Benzaldehyde + CO2 (R01764, EC 4.1.1.7). Catalysed by benzoylformate decarboxylase: HQ394_03175.
- Phenol => 4-Hydroxybenzoate. 4-Hydroxybenzoate <=> Phenol + CO2 (R01238, EC 4.1.1.61). Catalysed by flavin prenyltransferase: HQ394_12540.
- Crotonoyl-CoA => (S)-3-Hydroxybutanoyl-CoA. (S)-3-Hydroxybutanoyl-CoA <=> Crotonoyl-CoA + H2O (R03026, EC 4.2.1.17). Catalysed by enoyl-CoA hydratase: HQ394_09905.
